N-acetylmuramate degradation in Streptomyces paromomycinus

Class: Amino-sugar metabolism. Proteins placed by automatic annotation (unreviewed entries).

Member: N-acetylmuramic acid 6-phosphate etherase (EC 4.2.1.126). Genes: murQ (GKJPGBOP_03389, A0A401W308)
  N-acetyl-D-muramate 6-phosphate + H2O = N-acetyl-D-glucosamine 6-phosphate + (R)-lactate [RHEA:26410]
